Bacterial chemotaxis - Xiashengella succiniciproducens
KEGG pathway alkq02030
Organism: Xiashengella succiniciproducens (Prokaryotes > Bacteria > Bacteroidota > Xiashengella)
Derived from the reference map by orthology, which does not show that the pathway is active here.
Class: Cellular Processes > Cell motility

[Interactions and regulation (reference wiring, genes placed by orthology)]
* M9189_00540 [cheA] activates M9189_00550 [cheY] and M9189_00490 [cheB]/M9189_00510 [cheB] by phosphorylation.
* M9189_00490 [cheB]/M9189_00510 [cheB] activates and inhibits M9189_00560 [mcp] group (M9189_00560 [mcp], M9189_04090 [mcp], M9189_07065 [mcp], M9189_08150 [mcp]) by demethylation.
* M9189_00560 [mcp] group activates the complex of M9189_00530 [cheW]/M9189_00535 [cheW] + M9189_00540 [cheA].
* M9189_00515 [cheD] activates M9189_00560 [mcp] group.
* M9189_00495 [cheR]/M9189_00500 [cheR]/M9189_00525 [cheR] activates and inhibits M9189_00560 [mcp] group by methylation.

[Genes]
* M9189_00560: methyl-accepting chemotaxis protein [K03406]
* M9189_04090: Cache 3/Cache 2 fusion domain-containing protein [K03406]
* M9189_07065: methyl-accepting chemotaxis protein [K03406]
* M9189_08150: methyl-accepting chemotaxis protein [K03406]
* M9189_00540: chemotaxis protein CheA [K03407; EC 2.7.13.3]
* M9189_00530: chemotaxis protein CheW [K03408]
* M9189_00535: chemotaxis protein CheW [K03408]
* M9189_00550: response regulator [K03413]
* M9189_00490: chemotaxis protein CheB [K03412; EC 3.1.1.61, 3.5.1.44]
* M9189_00510: chemotaxis response regulator protein-glutamate methylesterase [K03412; EC 3.1.1.61, 3.5.1.44]
* M9189_00515: chemotaxis protein CheD [K03411; EC 3.5.1.44]
* M9189_00495: hypothetical protein [K00575; EC 2.1.1.80]
* M9189_00500: protein-glutamate O-methyltransferase CheR [K00575; EC 2.1.1.80]
* M9189_00525: methyltransferase [K00575; EC 2.1.1.80]
